# Flagellar assembly - Bacillus cereus biovar anthracis CI
KEGG pathway bal02040
Organism: Bacillus cereus biovar anthracis CI (Prokaryotes > Bacteria > Bacilli > Bacillus)
The steps and any description are KEGG's general ones. This genome's genes are matched to them by orthology.
Class: Cellular Processes > Cell motility

[Genes]
fliE (BACI_c16940): flagellar basal body protein [K02408]
fliF (BACI_c16950): flagellar M-ring protein [K02409]
fliG (BACI_c16960): flagellar motor protein [K02410]
fliH (BACI_c16970): flagellar assembly protein H [K02411]
fliI (BACI_c16980): flagellum-specific ATP synthase [K02412; EC 7.4.2.8]
fliM (BACI_c17130): flagellar motor switch protein [K02416]
cheC (BACI_c16800): flagellar motor switch protein [K02417]
fliN1 (BACI_c17120): flagellar motor switch protein [K02417]
fliN2 (BACI_c17140): flagellar motor switch protein [K02417]
fliP (BACI_c17160): flagellar biosynthesis protein [K02419]
fliQ (BACI_c17170): flagellar biosynthesis protein [K02420]
fliR (BACI_c17180): flagellar biosynthesis protein [K02421]
flhA (BACI_c17200): flagellar biosynthesis protein [K02400]
flhB (BACI_c17190): flagellar biosynthesis protein [K02401]
flgB (BACI_c16920): flagellar basal body rod protein [K02387]
flgC (BACI_c16930): flagellar basal body rod protein [K02388]
flgD (BACI_c17020): flagellar hook assembly protein [K02389]
flgE (BACI_c17030): flagellar hook protein [K02390]
flhG (BACI_c17220): flagellar basal-body rod protein [K02392]
flgK (BACI_c16870): flagellar hook-associated protein [K02396]
flgL (BACI_c16880): flagellar hook-associated protein [K02397]
fliC (BACI_c17090): flagellin [K02406]
BACI_c17100: flagellin [K02406]
BACI_c16890: flagellar hook-associated protein 2 [K02407]
fliS (BACI_c16900): flagellar protein [K02422]
motA1 (BACI_c16760): flagellar motor protein [K02556]
motA2 (BACI_c45050): flagellar motor protein [K02556]
motB1 (BACI_c16770): flagellar motor protein [K02557]
motB2 (BACI_c45040): motility protein B [K02557]
BACI_c09000: amino acid ABC transporter, amino acid-binding protein [K02424]
sigA (BACI_c42620): RNA polymerase sigma factor [K03086]
sigL (BACI_c51240): DNA-directed RNA polymerase subunit N [K03092]
